A KEGG organism pathway
Organism: Dasypus novemcinctus (nine-banded armadillo) (Eukaryotes > Animals > Mammals > other Eutheria)
Genes are placed on KEGG's reference pathway by orthology. The organism may not use every step.

## Reaction sequence 1
(1) Pantothenate => D-4'-Phosphopantothenate. ATP + Pantothenate <=> ADP + D-4'-Phosphopantothenate (R03018, EC 2.7.1.33). Catalysed by type II pantothenate kinase: PANK2 (101434906), PANK3 (101439598), PANK1 (101440305).
(2) D-4'-Phosphopantothenate => (R)-4'-Phosphopantothenoyl-L-cysteine. ATP + D-4'-Phosphopantothenate + L-Cysteine <=> AMP + Diphosphate + (R)-4'-Phosphopantothenoyl-L-cysteine (R04230, EC 6.3.2.51). Catalysed by phosphopantothenate---cysteine ligase (ATP): PPCS (101420657).
(3) (R)-4'-Phosphopantothenoyl-L-cysteine => Pantetheine 4'-phosphate. (R)-4'-Phosphopantothenoyl-L-cysteine <=> Pantetheine 4'-phosphate + CO2 (R03269, EC 4.1.1.36). Catalysed by phosphopantothenoylcysteine decarboxylase: PPCDC (101434849).
(4) Pantetheine 4'-phosphate <=> Dephospho-CoA. ATP + Pantetheine 4'-phosphate <=> Diphosphate + Dephospho-CoA (R03035, EC 2.7.7.3). Catalysed by phosphopantetheine adenylyltransferase / dephospho-CoA kinase: COASY (101420772).
(5) Dephospho-CoA => CoA. ATP + Dephospho-CoA <=> ADP + CoA (R00130, EC 2.7.1.24). Catalysed by phosphopantetheine adenylyltransferase / dephospho-CoA kinase: COASY.

## Reaction sequence 2
(1) Uracil <=> 5,6-Dihydrouracil. 5,6-Dihydrouracil + NADP+ <=> Uracil + NADPH + H+ (R00978, EC 1.3.1.2). Catalysed by dihydropyrimidine dehydrogenase (NADP+): DPYD (101444218).
(2) 5,6-Dihydrouracil => 3-Ureidopropionate. 5,6-Dihydrouracil + H2O <=> 3-Ureidopropionate (R02269, EC 3.5.2.2). Catalysed by dihydropyrimidinase: DPYS (101417416).
(3) 3-Ureidopropionate => beta-Alanine. 3-Ureidopropionate + H2O <=> beta-Alanine + CO2 + Ammonia (R00905, EC 3.5.1.6). Catalysed by beta-ureidopropionase: UPB1 (101428519).
(4) New starting compound: Thymine => (R)-5,6-Dihydrothymine. (R)-5,6-Dihydrothymine + NADP+ <=> Thymine + NADPH + H+ (R01415, EC 1.3.1.2). Catalysed by dihydropyrimidine dehydrogenase (NADP+): DPYD.
(5) (R)-5,6-Dihydrothymine => (R)-3-Ureidoisobutyrate. (R)-5,6-Dihydrothymine + H2O <=> (R)-3-Ureidoisobutyrate (R03055, EC 3.5.2.2). Catalysed by dihydropyrimidinase: DPYS.
(6) (R)-3-Ureidoisobutyrate => (R)-3-Amino-2-methylpropanoate. (R)-3-Ureidoisobutyrate + H2O <=> (R)-3-Amino-2-methylpropanoate + CO2 + Ammonia (R04666, EC 3.5.1.6). Catalysed by beta-ureidopropionase: UPB1.

## Further reactions
* L-Valine <=> 3-Methyl-2-oxobutanoic acid. L-Valine + 2-Oxoglutarate <=> 3-Methyl-2-oxobutanoic acid + L-Glutamate (R01214, EC 2.6.1.42). Catalysed by branched-chain amino acid aminotransferase: BCAT2 (101438476), BCAT1 (101445796).
* L-Aspartate => beta-Alanine. L-Aspartate <=> beta-Alanine + CO2 (R00489, EC 4.1.1.11). Catalysed by sulfinoalanine decarboxylase / aspartate 1-decarboxylase: GADL1 (101430463), CSAD (101438349).
* (R)-Pantoate + beta-Alanine => Pantothenate. ATP + (R)-Pantoate + beta-Alanine <=> AMP + Diphosphate + Pantothenate (R02473, EC 6.3.2.1). Catalysed by pantoate--beta-alanine ligase: 101418183.
* 3-Aminopropanal => beta-Alanine. 3-Aminopropanal + NAD+ + H2O <=> beta-Alanine + NADH + H+ (R00904, EC 1.2.1.3). Catalysed by aldehyde dehydrogenase (NAD+): ALDH3A2 (101423624), ALDH1B1 (101436138), ALDH2 (101443870).
* Pantetheine 4'-phosphate <=> Dephospho-CoA. Dephospho-CoA + H2O <=> Pantetheine 4'-phosphate + AMP (R03036, EC 3.6.1.9). Catalysed by ectonucleotide pyrophosphatase/phosphodiesterase family member 1/3: ENPP3 (101421311), 101425427, ENPP1 (101428981).
* CoA + Apo-[acyl-carrier protein] => Acyl-carrier protein + Adenosine 3',5'-bisphosphate. CoA + Apo-[acyl-carrier protein] <=> Adenosine 3',5'-bisphosphate + Acyl-carrier protein (R01625, EC 2.7.8.-). Catalysed by 4'-phosphopantetheinyl transferase: AASDHPPT (101423101).
* Pantetheine => Pantetheine 4'-phosphate. ATP + Pantetheine <=> ADP + Pantetheine 4'-phosphate (R02971, EC 2.7.1.33). Catalysed by type II pantothenate kinase: PANK2, PANK3, PANK1.
* Pantetheine => Pantothenate. Pantetheine + H2O <=> Pantothenate + Cysteamine (R02973, EC 3.5.1.92). Catalysed by pantetheine hydrolase: VNN2 (101431017), 101432321, VNN1 (101433074).
* N-((R)-Pantothenoyl)-L-cysteine => (R)-4'-Phosphopantothenoyl-L-cysteine. ATP + N-((R)-Pantothenoyl)-L-cysteine <=> ADP + (R)-4'-Phosphopantothenoyl-L-cysteine (R04391, EC 2.7.1.33). Catalysed by type II pantothenate kinase: PANK2, PANK3, PANK1.

Name of this pathway: Pantothenate and CoA biosynthesis - Dasypus novemcinctus (nine-banded armadillo)
KEGG pathway dnm00770
Class: Metabolism > Metabolism of cofactors and vitamins

## Modules complete in this genome
* Pyrimidine degradation, uracil => beta-alanine, thymine => 3-aminoisobutanoate (M00046)
* Coenzyme A biosynthesis, pantothenate => CoA (M00120)
